A KEGG organism pathway
Organism: Xenorhabdus doucetiae (Prokaryotes > Bacteria > Enterobacteria > Xenorhabdus)
Derived from the reference map by orthology, which does not show that the pathway is active here.

## Reactions
- L-Tyrosine => L-Tyrosyl-tRNA(Tyr). ATP + L-Tyrosine + tRNA(Tyr) <=> AMP + Diphosphate + L-Tyrosyl-tRNA(Tyr) (R02918, EC 6.1.1.1). Catalysed by tyrosyl-tRNA synthetase: tyrS (XDD1_1867).
- L-Alanine => L-Alanyl-tRNA. ATP + L-Alanine + tRNA(Ala) <=> AMP + Diphosphate + L-Alanyl-tRNA (R03038, EC 6.1.1.7). Catalysed by alanyl-tRNA synthetase: alaS (XDD1_1200), XDD1_2598, XDD1_3370.
- L-Arginine => L-Arginyl-tRNA(Arg). ATP + L-Arginine + tRNA(Arg) <=> AMP + Diphosphate + L-Arginyl-tRNA(Arg) (R03646, EC 6.1.1.19). Catalysed by arginyl-tRNA synthetase: argS (XDD1_2054).
- L-Asparagine => L-Asparaginyl-tRNA(Asn). ATP + L-Asparagine + tRNA(Asn) <=> AMP + Diphosphate + L-Asparaginyl-tRNA(Asn) (R03648, EC 6.1.1.22). Catalysed by asparaginyl-tRNA synthetase: asnS (XDD1_1592).
- L-Cysteine => L-Cysteinyl-tRNA(Cys). ATP + L-Cysteine + tRNA(Cys) <=> AMP + Diphosphate + L-Cysteinyl-tRNA(Cys) (R03650, EC 6.1.1.16). Catalysed by cysteinyl-tRNA synthetase: cysS (XDD1_0942).
- L-Glutamine => Glutaminyl-tRNA. ATP + L-Glutamine + tRNA(Gln) <=> AMP + Diphosphate + Glutaminyl-tRNA (R03652, EC 6.1.1.18). Catalysed by glutaminyl-tRNA synthetase: glnS (XDD1_1300).
- Glycine => Glycyl-tRNA(Gly). ATP + Glycine + tRNA(Gly) <=> AMP + Diphosphate + Glycyl-tRNA(Gly) (R03654, EC 6.1.1.14). Catalysed by glycyl-tRNA synthetase alpha chain: glyQ (XDD1_3791); glycyl-tRNA synthetase beta chain: glyS (XDD1_3790).
- L-Histidine => L-Histidyl-tRNA(His). ATP + L-Histidine + tRNA(His) <=> AMP + Diphosphate + L-Histidyl-tRNA(His) (R03655, EC 6.1.1.21). Catalysed by histidyl-tRNA synthetase: hisS (XDD1_2769).
- L-Isoleucine => L-Isoleucyl-tRNA(Ile). ATP + L-Isoleucine + tRNA(Ile) <=> AMP + Diphosphate + L-Isoleucyl-tRNA(Ile) (R03656, EC 6.1.1.5). Catalysed by isoleucyl-tRNA synthetase: ileS (XDD1_0753).
- L-Leucine => L-Leucyl-tRNA. ATP + L-Leucine + tRNA(Leu) <=> AMP + Diphosphate + L-Leucyl-tRNA (R03657, EC 6.1.1.4). Catalysed by leucyl-tRNA synthetase: leuS (XDD1_1277).
- L-Lysine => L-Lysyl-tRNA. ATP + L-Lysine + tRNA(Lys) <=> AMP + Diphosphate + L-Lysyl-tRNA (R03658, EC 6.1.1.6). Catalysed by lysyl-tRNA synthetase, class II: lysS (XDD1_2951).
- L-Methionine => L-Methionyl-tRNA. ATP + L-Methionine + tRNA(Met) <=> AMP + Diphosphate + L-Methionyl-tRNA (R03659, EC 6.1.1.10). Catalysed by methionyl-tRNA synthetase: metG (XDD1_1445).
- L-Methionyl-tRNA + 10-Formyltetrahydrofolate <=> Tetrahydrofolate + N-Formylmethionyl-tRNA (R03940, EC 2.1.2.9). Catalysed by methionyl-tRNA formyltransferase: fmt (XDD1_0311).
- L-Phenylalanine => L-Phenylalanyl-tRNA(Phe). ATP + L-Phenylalanine + tRNA(Phe) <=> AMP + Diphosphate + L-Phenylalanyl-tRNA(Phe) (R03660, EC 6.1.1.20). Catalysed by phenylalanyl-tRNA synthetase alpha chain: pheS (XDD1_1776); phenylalanyl-tRNA synthetase beta chain: pheT (XDD1_1777).
- L-Proline => L-Prolyl-tRNA(Pro). ATP + L-Proline + tRNA(Pro) <=> AMP + Diphosphate + L-Prolyl-tRNA(Pro) (R03661, EC 6.1.1.15). Catalysed by prolyl-tRNA synthetase: XDD1_0238, proS (XDD1_3284).
- L-Serine => L-Seryl-tRNA(Ser). ATP + L-Serine + tRNA(Ser) <=> AMP + Diphosphate + L-Seryl-tRNA(Ser) (R03662, EC 6.1.1.11). Catalysed by seryl-tRNA synthetase: serS (XDD1_1561).
- L-Threonine => L-Threonyl-tRNA(Thr). ATP + L-Threonine + tRNA(Thr) <=> AMP + Diphosphate + L-Threonyl-tRNA(Thr) (R03663, EC 6.1.1.3). Catalysed by threonyl-tRNA synthetase: XDD1_0100, thrS (XDD1_1772).
- L-Tryptophan => L-Tryptophanyl-tRNA(Trp). ATP + L-Tryptophan + tRNA(Trp) <=> AMP + Diphosphate + L-Tryptophanyl-tRNA(Trp) (R03664, EC 6.1.1.2). Catalysed by tryptophanyl-tRNA synthetase: trpS (XDD1_0065).
- L-Valine => L-Valyl-tRNA(Val). ATP + L-Valine + tRNA(Val) <=> AMP + Diphosphate + L-Valyl-tRNA(Val) (R03665, EC 6.1.1.9). Catalysed by valyl-tRNA synthetase: valS (XDD1_0667).
- L-Aspartate => L-Aspartyl-tRNA(Asp). tRNA(Asp) + L-Aspartate + ATP <=> L-Aspartyl-tRNA(Asp) + Diphosphate + AMP (R05577, EC 6.1.1.12). Catalysed by aspartyl-tRNA synthetase: aspS (XDD1_2061).
- L-Glutamate => L-Glutamyl-tRNA(Glu). tRNA(Glu) + L-Glutamate + ATP <=> L-Glutamyl-tRNA(Glu) + Diphosphate + AMP (R05578, EC 6.1.1.17). Catalysed by glutamyl-tRNA synthetase: gltX (XDD1_2698).
- L-Serine => L-Seryl-tRNA(Sec). ATP + L-Serine + tRNA(Sec) <=> AMP + Diphosphate + L-Seryl-tRNA(Sec) (R08218, EC 6.1.1.11). Catalysed by seryl-tRNA synthetase: serS.
- L-Seryl-tRNA(Sec) => L-Selenocysteinyl-tRNA(Sec). L-Seryl-tRNA(Sec) + Selenophosphoric acid <=> L-Selenocysteinyl-tRNA(Sec) + Orthophosphate (R08219, EC 2.9.1.1). Catalysed by L-seryl-tRNA(Ser) seleniumtransferase: selA (XDD1_3954).

## Other genes on the map
- XDD1_tRNA2: tRNA-Ala [K14218]
- XDD1_tRNA44: tRNA-Ala [K14218]
- XDD1_tRNA45: tRNA-Ala [K14218]
- XDD1_tRNA52: tRNA-Ala [K14218]
- XDD1_tRNA54: tRNA-Ala [K14218]
- XDD1_tRNA12: tRNA-Arg [K14219]
- XDD1_tRNA21: tRNA-Arg [K14219]
- XDD1_tRNA24: tRNA-Arg [K14219]
- XDD1_tRNA25: tRNA-Arg [K14219]
- XDD1_tRNA63: tRNA-Arg [K14219]
- XDD1_tRNA37: tRNA-Asn [K14220]
- XDD1_tRNA38: tRNA-Asn [K14220]
- XDD1_tRNA39: tRNA-Asn [K14220]
- XDD1_tRNA40: tRNA-Asn [K14220]
- XDD1_tRNA10: tRNA-Asp [K14221]
- XDD1_tRNA22: tRNA-Asp [K14221]
- XDD1_tRNA55: tRNA-Asp [K14221]
- XDD1_tRNA34: tRNA-Cys [K14222]
- XDD1_tRNA69: tRNA-Gln [K14223]
- XDD1_tRNA71: tRNA-Gln [K14223]
- XDD1_tRNA26: tRNA-Glu [K14224]
- XDD1_tRNA3: tRNA-Glu [K14224]
- XDD1_tRNA50: tRNA-Glu [K14224]
- XDD1_tRNA9: tRNA-Glu [K14224]
- XDD1_tRNA16: tRNA-Gly [K14225]
- XDD1_tRNA17: tRNA-Gly [K14225]
- XDD1_tRNA18: tRNA-Gly [K14225]
- XDD1_tRNA33: tRNA-Gly [K14225]
- XDD1_tRNA56: tRNA-Gly [K14225]
- XDD1_tRNA7: tRNA-Gly [K14225]
- XDD1_tRNA13: tRNA-His [K14226]
- XDD1_tRNA1: tRNA-Ile [K14227]
- XDD1_tRNA51: tRNA-Ile [K14227]
- XDD1_tRNA53: tRNA-Ile [K14227]
- XDD1_tRNA14: tRNA-Leu [K14228]
- XDD1_tRNA19: tRNA-Leu [K14228]
- XDD1_tRNA35: tRNA-Leu [K14228]
- XDD1_tRNA68: tRNA-Leu [K14228]
- XDD1_tRNA73: tRNA-Leu [K14228]
- XDD1_tRNA74: tRNA-Leu [K14228]
- XDD1_tRNA75: tRNA-Leu [K14228]
- XDD1_tRNA27: tRNA-Lys [K14229]
- XDD1_tRNA28: tRNA-Lys [K14229]
- XDD1_tRNA29: tRNA-Lys [K14229]
- XDD1_tRNA30: tRNA-Lys [K14229]
- XDD1_tRNA31: Undet tRNA [K14229]
- XDD1_tRNA60: tRNA-Lys [K14229]
- XDD1_tRNA61: tRNA-Lys [K14229]
- XDD1_tRNA20: tRNA-Met [K14230]
- XDD1_tRNA46: tRNA-Met [K14230]
- XDD1_tRNA47: tRNA-Met [K14230]
- XDD1_tRNA48: tRNA-Met [K14230]
- XDD1_tRNA67: tRNA-Met [K14230]
- XDD1_tRNA70: tRNA-Met [K14230]
- XDD1_tRNA72: tRNA-Phe [K14231]
- XDD1_tRNA76: tRNA-Phe [K14231]
- XDD1_tRNA15: tRNA-Pro [K14232]
- XDD1_tRNA41: tRNA-Pro [K14232]
- XDD1_tRNA49: tRNA-Pro [K14232]
- XDD1_tRNA23: tRNA-Ser [K14233]
- XDD1_tRNA32: tRNA-Ser [K14233]
- XDD1_tRNA42: tRNA-Ser [K14233]
- XDD1_tRNA64: tRNA-Ser [K14233]
- XDD1_tRNA4: tRNA-Thr [K14234]
- XDD1_tRNA43: tRNA-Thr [K14234]
- XDD1_tRNA5: tRNA-Thr [K14234]
- XDD1_tRNA8: tRNA-Thr [K14234]
- XDD1_tRNA11: tRNA-Trp [K14235]
- XDD1_tRNA36: tRNA-Tyr [K14236]
- XDD1_tRNA6: tRNA-Tyr [K14236]
- XDD1_tRNA57: tRNA-Val [K14237]
- XDD1_tRNA58: tRNA-Val [K14237]
- XDD1_tRNA59: tRNA-Val [K14237]
- XDD1_tRNA62: tRNA-Val [K14237]
- XDD1_tRNA65: tRNA-Val [K14237]
- XDD1_tRNA66: tRNA-Val [K14237]

The pathway described above: Aminoacyl-tRNA biosynthesis - Xenorhabdus doucetiae
KEGG pathway xdo00970
Class: Genetic Information Processing > Translation
